MapMan bin: RNA processing > pre-mRNA splicing > U2-type-intron-specific major spliceosome > U4/U6 small nuclear ribonucleoprotein particle (snRNP)
Species: Chenopodium quinoa
Database: MapMan bin assignment (PLAZA 5.0)
Identifier: 16.2.1.3
Parent bin: RNA processing > pre-mRNA splicing > U2-type-intron-specific major spliceosome
Child terms with annotated genes: RNA processing > pre-mRNA splicing > U2-type-intron-specific major spliceosome > U4/U6 small nuclear ribonucleoprotein particle (snRNP) > protein factor (PRPF3) (2); RNA processing > pre-mRNA splicing > U2-type-intron-specific major spliceosome > U4/U6 small nuclear ribonucleoprotein particle (snRNP) > protein factor (PRPF4) (2); RNA processing > pre-mRNA splicing > U2-type-intron-specific major spliceosome > U4/U6 small nuclear ribonucleoprotein particle (snRNP) > protein factor (PRPF31) (3); RNA processing > pre-mRNA splicing > U2-type-intron-specific major spliceosome > U4/U6 small nuclear ribonucleoprotein particle (snRNP) > protein factor (NHP2L1/SNU13) (4)

RNA processing > pre-mRNA splicing > U2-type-intron-specific major spliceosome > U4/U6 small nuclear ribonucleoprotein particle (snRNP) > protein factor (PRPF3) (2):
LOC110684710, LOC110689800

RNA processing > pre-mRNA splicing > U2-type-intron-specific major spliceosome > U4/U6 small nuclear ribonucleoprotein particle (snRNP) > protein factor (PRPF4) (2):
- LOC110707361 (U4/U6 small nuclear ribonucleoprotein PRP4-like protein)
- AUR62024528

RNA processing > pre-mRNA splicing > U2-type-intron-specific major spliceosome > U4/U6 small nuclear ribonucleoprotein particle (snRNP) > protein factor (PRPF31) (3):
AUR62014016, AUR62024791, LOC110708473

RNA processing > pre-mRNA splicing > U2-type-intron-specific major spliceosome > U4/U6 small nuclear ribonucleoprotein particle (snRNP) > protein factor (NHP2L1/SNU13) (4):
- AUR62011121
- AUR62032159
- LOC110725655 (NHP2-like protein 1)
- LOC110726080 (H/ACA ribonucleoprotein complex subunit 2-like protein)
